Aromatic Compounds Degradation, B Ketoadipate pathway in Amycolatopsis sacchari DSM 44468
Subsystem of EMBL GEMs Amycolatopsis sacchari DSM 44468, a genome-scale metabolic model of Amycolatopsis sacchari DSM 44468. It holds 9 reactions and 10 genes.
The model file names no subsystems; reactions are grouped by the subsystem or pathway that their identifiers have in BiGG, VMH, KEGG or MetaCyc, so a group may be only a fragment of its pathway.

- 4-Hydroxybenzoate + H+ + NADPH + O2 → H2O + NADP+ + 3,4-Dihydroxybenzoate in the cytosol. 4 hydroxybenzoate NADPHoxygen oxidoreductase  3 hydroxylating (EC 1.14.13.33), encoded by WP_091508257.1.
- O2 + 3,4-Dihydroxybenzoate → 2 H+ + Cis,cis-Butadiene-1,2,4-tricarboxylate in the cytosol. Protocatechuate 3 4 dioxygenase (EC 1.13.11.3), encoded by WP_091504543.1 and WP_091504544.1.
- H+ + Cis,cis-Butadiene-1,2,4-tricarboxylate → 4-Carboxymuconolactone in the cytosol. MUCCY kt (EC 5.5.1.2), encoded by WP_091504542.1.
- H+ + 4-Carboxymuconolactone → CO2 + 5-Oxo-4,5-dihydrofuran-2-acetate in the cytosol. 4CMLCL kt (EC 4.1.1.44), encoded by WP_091504540.1.
- H2O + 5-Oxo-4,5-dihydrofuran-2-acetate → H+ + 3-Oxoadipate in the cytosol. 3-oxoadipate enol-lactone hydrolase (EC 3.1.1.24), encoded by WP_091504541.1 or WP_091513852.1.
- Succinyl-CoA + 3-Oxoadipate → 3-Oxoadipyl-CoA + Succinate in the cytosol. 3-oxoadipate CoA-transferase (EC 2.8.3.6), encoded by WP_091507246.1 and WP_091507752.1.
- H+ + NADH + O2 + Benzoate → NAD+ + Cis-1,2-Dihydroxycyclohexa-3,5-diene-1-carboxylate in the cytosol. Benzoate 1,2-dioxygenase (EC 1.14.12.10), no gene assigned.
- NAD+ + Cis-1,2-Dihydroxycyclohexa-3,5-diene-1-carboxylate → CO2 + NADH + Catechol in the cytosol. 1,2-dihydrodihydroxybenzoate dehydrogenase (EC 1.3.1.25), no gene assigned.
- 3-Dehydroshikimate → H2O + 3,4-Dihydroxybenzoate in the cytosol. Dehydroshikimate dehydratase (EC 4.2.1.118), encoded by WP_091506054.1.